Pathway: Lysine biosynthesis - Pyrococcus horikoshii
KEGG pathway pho00300
Organism: Pyrococcus horikoshii (Prokaryotes > Archaea > Methanobacteriota > Pyrococcus)
Derived from the reference map by orthology, which does not show that the pathway is active here.
Class: Metabolism > Amino acid metabolism

Lysine biosynthesis, mediated by LysW, 2-aminoadipate => lysine (module M00031, partly present):
1. L-2-Aminoadipate => LysW-gamma-L-alpha-aminoadipate. L-2-Aminoadipate + alpha-Aminoadipate carrier protein LysW + ATP <=> LysW-gamma-L-alpha-aminoadipate + ADP + Orthophosphate (R09775, EC 6.3.2.43). Catalysed by alpha-aminoadipate-LysW ligase/glutamate-LysW ligase: PH1721.
2. LysW-gamma-L-alpha-aminoadipate => LysW-gamma-L-alpha-aminoadipyl 6-phosphate. LysW-gamma-L-alpha-aminoadipate + ATP <=> LysW-gamma-L-alpha-aminoadipyl 6-phosphate + ADP (R09776, EC 2.7.2.17). Catalysed by [amino group carrier protein]-L-2-aminoadipate/L-glutamate 6-kinase: PH1718.
3. LysW-gamma-L-alpha-aminoadipyl 6-phosphate => LysW-gamma-L-alpha-aminoadipate 6-semialdehyde. LysW-gamma-L-alpha-aminoadipyl 6-phosphate + NADPH + H+ <=> LysW-gamma-L-alpha-aminoadipate 6-semialdehyde + NADP+ + Orthophosphate (R09777, EC 1.2.1.103). Catalysed by [amino group carrier protein]-6-phospho-L-2-aminoadipate/5-phospho-L-glutamate reductase: PH1720.
4. LysW-gamma-L-alpha-aminoadipate 6-semialdehyde => LysW-gamma-L-lysine. LysW-gamma-L-alpha-aminoadipate 6-semialdehyde + L-Glutamate <=> LysW-gamma-L-lysine + 2-Oxoglutarate (R09778, EC 2.6.1.118). Catalysed by [amino-group carrier protein]-gamma-(L-lysyl/L-ornithyl)-L-glutamate aminotransferase: PH1716.
5. LysW-gamma-L-lysine => L-Lysine. LysW-gamma-L-lysine + H2O <=> L-Lysine + alpha-Aminoadipate carrier protein LysW (R09779, EC 3.5.1.130). Catalysed by [amino group carrier protein]-lysine/ornithine hydrolase: PH1715.

Further reactions:
* Homoisocitrate <=> 2-Oxoadipate. Homoisocitrate + NAD+ <=> 2-Oxoadipate + CO2 + NADH + H+ (R01934, EC 1.1.1.286). Catalysed by isocitrate--homoisocitrate dehydrogenase: PH1722.
* 2-Oxoadipate <=> L-2-Aminoadipate. L-2-Aminoadipate + 2-Oxoglutarate <=> 2-Oxoadipate + L-Glutamate (R01939, EC 2.6.1.39). Catalysed by 2-aminoadipate transaminase: PH0207.
* L-Aspartate => 4-Phospho-L-aspartate. ATP + L-Aspartate <=> ADP + 4-Phospho-L-aspartate (R00480, EC 2.7.2.4). Catalysed by aspartate kinase: PH0858, PH1086.
* 4-Phospho-L-aspartate => L-Aspartate 4-semialdehyde. L-Aspartate 4-semialdehyde + Orthophosphate + NADP+ <=> 4-Phospho-L-aspartate + NADPH + H+ (R02291, EC 1.2.1.11). Catalysed by aspartate-semialdehyde dehydrogenase: PH1088.
* L-Aspartate 4-semialdehyde => (2S,4S)-4-Hydroxy-2,3,4,5-tetrahydrodipicolinate. L-Aspartate 4-semialdehyde + Pyruvate <=> (2S,4S)-4-Hydroxy-2,3,4,5-tetrahydrodipicolinate + H2O (R10147, EC 4.3.3.7). Catalysed by 4-hydroxy-tetrahydrodipicolinate synthase: PH0847.
* N-Succinyl-LL-2,6-diaminoheptanedioate => LL-2,6-Diaminoheptanedioate. N-Succinyl-LL-2,6-diaminoheptanedioate + H2O <=> Succinate + LL-2,6-Diaminoheptanedioate (R02734, EC 3.5.1.18). Catalysed by succinyl-diaminopimelate desuccinylase: PH0265, PH1288.
* L-Homoserine <=> L-Aspartate 4-semialdehyde. L-Homoserine + NAD+ <=> L-Aspartate 4-semialdehyde + NADH + H+ (R01773, EC 1.1.1.3). Catalysed by homoserine dehydrogenase: PH1075.
* L-Homoserine <=> L-Aspartate 4-semialdehyde. L-Homoserine + NADP+ <=> L-Aspartate 4-semialdehyde + NADPH + H+ (R01775, EC 1.1.1.3). Catalysed by homoserine dehydrogenase: PH1075.
